Phosphatidylglycerol biosynthesis in Lapidilactobacillus concavus DSM 17758

Class: Phospholipid metabolism. Proteins placed by automatic annotation (unreviewed entries).

Sub-pathway: phosphatidylglycerol from CDP-diacylglycerol
Step 1 of 2: CDP-diacylglycerol--glycerol-3-phosphate 1-phosphatidyltransferase (EC 2.7.8.5). Genes: FC15_GL000618 (A0A0R1VSH8)
  a CDP-1,2-diacyl-sn-glycerol + sn-glycerol 3-phosphate = a 1,2-diacyl-sn-glycero-3-phospho-(1'-sn-glycero-3'-phosphate) + CMP + H(+) [RHEA:12593]
